One subsystem of AGORA2 Oceanobacillus picturae strain S1, a genome-scale metabolic model of Oceanobacillus picturae strain S1, version 2.01: 9 reactions and 1 gene.
Reactions are grouped by the subsystem they have in other AGORA2 strains.

1. Cobinamide adenyltransferase, EC 2.5.1.17
   ATP + Cobinamide + H+ <-> Adenosyl cobinamide + triphosphate(5-)  (cytoplasm)
   MetaNetX MNXR81868

2. Adenosyl cobinamide kinase, EC 2.7.1.156
   Adenosyl cobinamide + ATP -> Adenosyl cobinamide phosphate + ADP + H+  (cytoplasm)
   MetaNetX MNXR81559

3. Adenosyl cobinamide phosphate guanyltransferase, EC 2.7.1.156
   Adenosyl cobinamide phosphate + GTP + H+ -> Adenosine-GDP-cobinamide + Diphosphate  (cytoplasm)
   MetaNetX MNXR356

4. Adenosylcobalamin 5-phosphate synthase, EC 3.1.3.73
   Adenosine-GDP-cobinamide + N1-(alpha-D-ribosyl)-5,6-dimethylbenzimidazole -> Adenosylcobalamin + GMP + H+  (cytoplasm)
   MetaNetX MNXR81563

5. Precorrin-5 C1-methyltransferase, step 1
   cobalt-precorrin 5 + H2O -> Acetaldehyde + Cobalt-precorrin-5b + H+  (cytoplasm)
   Genes: g.242144.CDS.2047
   MetaNetX MNXR80323

6. alpha-ribazole 5-phosphate phosphatase, EC 3.1.3.-
   N1-(5-Phospho-alpha-D-ribosyl)-5,6-dimethylbenzimidazole + H2O -> phosphate + N1-(alpha-D-ribosyl)-5,6-dimethylbenzimidazole  (cytoplasm)
   MetaNetX MNXR4671

7. uroporphyrinogen methyltransferase, EC 2.1.1.107
   2 S-Adenosyl-L-methionine + Uroporphyrinogen III -> 2 S-Adenosyl-L-homocysteine + dihydrosirohydrochlorin + H+  (cytoplasm)
   MetaNetX MNXR5286

8. sirohydrochlorin dehydrogenase (NAD), EC 1.3.1.76, 2.1.1.107
   dihydrosirohydrochlorin + NAD+ -> H+ + NADH + sirohydrochlorin  (cytoplasm)
   MetaNetX MNXR69898

9. sirohydrochlorin ferrochelatase, EC 2.1.1.107, 1.3.1.76, 4.99.1.4
   Fe2+ + sirohydrochlorin -> 3 H+ + Siroheme  (cytoplasm)
   MetaNetX MNXR69900

Subsystem: Vitamin B12 metabolism